FOXI2: predicted functional interactions
Reactome functional interaction network. Organism: Homo sapiens.

- FOXI2 has a predicted functional interaction (classifier score) with CFL1 (0.90), FOXE3 (0.89), FOXI1 (0.93), FOXK1 (0.90), FOXK2 (0.90), HOXC13 (0.91), PBX2 (0.91).